DNA replication - Pectobacterium versatile
KEGG pathway pvz03030
Organism: Pectobacterium versatile (Prokaryotes > Bacteria > Enterobacteria > Pectobacterium)
Genes are placed on KEGG's reference pathway by orthology. The organism may not use every step.
Class: Genetic Information Processing > Replication and repair

Genes
- ligB (OA04_00470): DNA ligase (NAD(+)) [K01972; EC 6.5.1.2]
- ligA (OA04_36720): NAD-dependent DNA ligase LigA [K01972; EC 6.5.1.2]
- dnaB (OA04_37510): replicative DNA helicase [K02314; EC 5.6.2.3]
- dnaG (OA04_06440): DNA primase [K02316; EC 2.7.7.101]
- polA (OA04_00270): DNA polymerase I [K02335; EC 2.7.7.7]
- dnaE (OA04_11020): DNA polymerase III subunit alpha [K02337; EC 2.7.7.7]
- dnaN (OA04_45250): DNA polymerase III subunit beta [K02338; EC 2.7.7.7]
- holC (OA04_04540): DNA polymerase III subunit chi [K02339; EC 2.7.7.7]
- holA (OA04_13610): DNA polymerase III subunit delta [K02340; EC 2.7.7.7]
- holB (OA04_17470): DNA polymerase III subunit delta' [K02341; EC 2.7.7.7]
- dnaQ (OA04_34290): DNA polymerase III subunit epsilon [K02342; EC 2.7.7.7]
- dnaX (OA04_12250): DNA polymerase III subunits gamma and tau [K02343; EC 2.7.7.7]
- holD (OA04_07090): DNA polymerase III subunit psi [K02344; EC 2.7.7.7]
- holE (OA04_24240): DNA polymerase III subunit theta [K02345; EC 2.7.7.7]
- ssb (OA04_37640): single-stranded DNA-binding protein [K03111]
- rnhA (OA04_34300): RNase HI [K03469; EC 3.1.26.4]
- rnhB (OA04_11010): ribonuclease HII [K03470; EC 3.1.26.4]
